Nucleotide Salvage Pathway in Pedobacter steynii DX4
Subsystem of EMBL GEMs Pedobacter steynii DX4, a genome-scale metabolic model of Pedobacter steynii DX4. It holds 101 reactions and 54 genes.
The model file names no subsystems; reactions are grouped by the subsystem or pathway that their identifiers have in BiGG, VMH, KEGG or MetaCyc, so a group may be only a fragment of its pathway.

1. Adenylate kinase, EC 2.7.4.3
   AMP + ATP <-> 2 ADP  (cytosol)
   Genes: WP_069379140.1

2. Adentylate kinase (GTP), EC 2.7.4.4
   AMP + GTP <-> ADP + GDP  (cytosol)
   Genes: WP_069378415.1 or WP_069379140.1

3. Adenylate cyclase, EC 4.6.1.1
   ATP -> CAMP + Diphosphate  (cytosol)

4. 3',5'-cyclic-nucleotide phosphodiesterase, EC 3.1.4.53
   CAMP + H2O -> AMP + H+  (cytosol)
   Genes: WP_069380379.1

5. AMP nucleosidase, EC 3.2.2.4
   AMP + H2O -> Adenine + Alpha-D-Ribose 5-phosphate  (cytosol)
   Genes: WP_069380237.1

6. Adenine deaminase, EC 3.5.4.2
   Adenine + H+ + H2O -> Hypoxanthine + Ammonium  (cytosol)
   Genes: WP_069379547.1

7. Hypoxanthine dehydrogenase, EC 1.17.1.4
   H2O + Hypoxanthine + NAD+ -> H+ + NADH + Xanthine  (cytosol)
   Genes: WP_069381507.1 or WP_069381510.1

8. Purine-nucleoside phosphorylase (Xanthosine), EC 2.4.2.1
   Phosphate + Xanthosine <-> Alpha-D-Ribose 1-phosphate + Xanthine  (cytosol)
   Genes: WP_069379662.1

9. Purine-nucleoside phosphorylase (Adenosine), EC 2.4.2.1
   Adenosine + Phosphate <-> Adenine + Alpha-D-Ribose 1-phosphate  (cytosol)
   Genes: WP_069379662.1

10. Adenine phosphoribosyltransferase, EC 2.4.2.8
   Adenine + 5-Phospho-alpha-D-ribose 1-diphosphate -> AMP + Diphosphate  (cytosol)
   Genes: WP_069379796.1

11. Purine-nucleoside phosphorylase (Deoxyadenosine), EC 2.4.2.1
   Deoxyadenosine + Phosphate <-> 2-Deoxy-D-ribose 1-phosphate + Adenine  (cytosol)
   Genes: WP_069379662.1

12. Deoxyuridine phosphorylase, EC 2.4.2.4
   Deoxyuridine + Phosphate <-> 2-Deoxy-D-ribose 1-phosphate + Uracil  (cytosol)
   Genes: WP_069379662.1

13. Purine-nucleoside phosphorylase (Deoxyguanosine), EC 2.4.2.4
   Deoxyguanosine + Phosphate <-> 2-Deoxy-D-ribose 1-phosphate + Guanine  (cytosol)
   Genes: WP_069379662.1

14. Purine-nucleoside phosphorylase (Deoxyinosine), EC 2.4.2.4
   Deoxyinosine + Phosphate <-> 2-Deoxy-D-ribose 1-phosphate + Hypoxanthine  (cytosol)
   Genes: WP_069379662.1

15. Thymidine phosphorylase, EC 2.4.2.4
   Phosphate + Thymidine <-> 2-Deoxy-D-ribose 1-phosphate + Thymine  (cytosol)

16. Hypoxanthine phosphoribosyltransferase (Hypoxanthine), EC 2.4.2.8
   Hypoxanthine + 5-Phospho-alpha-D-ribose 1-diphosphate -> IMP + Diphosphate  (cytosol)
   Genes: WP_069378273.1

17. 5'-nucleotidase (IMP), EC 3.1.3.5
   H2O + IMP -> Inosine + Phosphate  (cytosol)
   Genes: WP_069378917.1 or WP_083252212.1

18. Purine-nucleoside phosphorylase (Inosine), EC 2.4.2.15
   Inosine + Phosphate <-> Hypoxanthine + Alpha-D-Ribose 1-phosphate  (cytosol)
   Genes: WP_069379662.1

19. Purine-nucleoside phosphorylase (Guanosine), EC 2.4.2.15
   Guanosine + Phosphate <-> Guanine + Alpha-D-Ribose 1-phosphate  (cytosol)
   Genes: WP_069379662.1

20. Guanine deaminase, EC 3.5.4.3
   Guanine + H+ + H2O -> Ammonium + Xanthine  (cytosol)
   Genes: WP_069382438.1

21. Xanthine dehydrogenase, EC 1.17.1.4
   H2O + NAD+ + Xanthine -> H+ + NADH + Urate  (cytosol)
   Genes: WP_069381507.1 or WP_069381510.1

22. Guanine phosphoribosyltransferase, EC 2.4.2.8
   Guanine + 5-Phospho-alpha-D-ribose 1-diphosphate -> GMP + Diphosphate  (cytosol)
   Genes: WP_069378273.1 or WP_069379796.1

23. Guanylate kinase (GMP:ATP), EC 2.7.4.8
   ATP + GMP <-> ADP + GDP  (cytosol)
   Genes: WP_069378415.1

24. 5'-nucleotidase (GMP), EC 3.1.3.5
   GMP + H2O -> Guanosine + Phosphate  (cytosol)
   Genes: WP_069378917.1 or WP_083252212.1 or WP_083252213.1

25. Pyrimidine-nucleoside phosphorylase (uracil), EC 2.4.2.3
   Phosphate + Uridine <-> Alpha-D-Ribose 1-phosphate + Uracil  (cytosol)
   Genes: WP_069381557.1

26. Uracil phosphoribosyltransferase, EC 2.4.2.9
   5-Phospho-alpha-D-ribose 1-diphosphate + Uracil -> Diphosphate + UMP  (cytosol)
   Genes: WP_069378157.1 or WP_069378555.1 or WP_069378842.1

27. 5'-nucleotidase (UMP), EC 3.1.3.5
   H2O + UMP -> Phosphate + Uridine  (cytosol)
   Genes: WP_069378553.1 or WP_069378917.1 or WP_083252212.1 or WP_083252213.1

28. Uridine kinase  ATPUridine, EC 2.7.1.48
   ATP + Uridine -> ADP + H+ + UMP  (cytosol)
   Genes: WP_069380510.1

29. UMP kinase, EC 2.7.4.4
   ATP + UMP <-> ADP + UDP  (cytosol)
   Genes: WP_069378138.1 or WP_069379244.1

30. Uridine kinase (GTP:Uridine), EC 2.7.1.48
   GTP + Uridine -> GDP + H+ + UMP  (cytosol)
   Genes: WP_069380510.1

31. Ap4A synthetase, EC 2.7.7
   2 ATP + H+ -> P1,P4-Bis(5'-adenosyl) tetraphosphate + Diphosphate  (cytosol)
   Genes: WP_069377563.1

32. Ap4A hydrolase, EC 3.6.1.41
   P1,P4-Bis(5'-adenosyl) tetraphosphate + H2O -> 2 ADP + 2 H+  (cytosol)
   Genes: WP_069381685.1

33. ATP amine hydrolysis (spontaneous), EC 3.5.4.18
   ATP + H+ + H2O -> ITP + Ammonium  (cytosol)
   Genes: none (spontaneous)

34. Adentylate kinase (ITP)
   AMP + ITP <-> ADP + IDP  (cytosol)
   Genes: WP_069379140.1

35. Nucleoside-triphosphatase (ITP), EC 3.6.1.5
   H2O + ITP -> H+ + IDP + Phosphate  (cytosol)
   Genes: WP_069378683.1

36. Nucleoside triphosphate pyrophosphorylase (itp), EC 3.6.1.8
   H2O + ITP -> H+ + IMP + Diphosphate  (cytosol)
   Genes: WP_069378002.1 or WP_069379559.1

37. Cytosine deaminase, EC 3.5.4.1
   Cytosine + H+ + H2O -> Ammonium + Uracil  (cytosol)
   Genes: WP_069378386.1

38. Cytidylate kinase (CMP), EC 2.7.4.25
   ATP + CMP <-> ADP + CDP  (cytosol)
   Genes: WP_069378138.1

39. Nucleoside-diphosphate kinase (ATP:CDP), EC 2.7.4.6
   ATP + CDP <-> ADP + CTP  (cytosol)
   Genes: WP_069379580.1

40. Nucleoside-triphosphatase (CTP), EC 3.6.1.5
   CTP + H2O -> CDP + H+ + Phosphate  (cytosol)
   Genes: WP_069378683.1

41. Pyruvate kinase(4), EC 2.7.1.40
   CDP + H+ + Phosphoenolpyruvate -> CTP + Pyruvate  (cytosol)
   Genes: WP_069378420.1

42. Nucleoside triphosphate pyrophosphorylase (ctp), EC 3.6.1.8
   CTP + H2O -> CMP + H+ + Diphosphate  (cytosol)
   Genes: WP_069378002.1

43. Ribonucleoside triphosphate reductase  CTP, EC 1.17.4.2
   CTP + Reduced thioredoxin -> DCTP + H2O + Oxidized thioredoxin  (cytosol)
   Genes: WP_069380181.1 or WP_069381848.1

44. DCTP deaminase, EC 3.5.4.13
   DCTP + H+ + H2O -> DUTP + Ammonium  (cytosol)
   Genes: WP_069379351.1

45. DUTP diphosphatase, EC 3.6.1.23
   DUTP + H2O -> DUMP + H+ + Diphosphate  (cytosol)
   Genes: WP_069378002.1 or WP_069378643.1

46. 5'-nucleotidase (dUMP), EC 3.1.3.89
   DUMP + H2O -> Deoxyuridine + Phosphate  (cytosol)
   Genes: WP_069378553.1 or WP_069378917.1 or WP_083252213.1

47. Deoxyuridine kinase (ATP:Deoxyuridine), EC 2.7.1.21
   ATP + Deoxyuridine -> ADP + DUMP + H+  (cytosol)
   Genes: WP_069379778.1

48. Thymidylate synthase, EC 2.1.1.45
   DUMP + 5,10-Methylenetetrahydrofolate -> 7,8-Dihydrofolate + DTMP  (cytosol)
   Genes: WP_069377810.1 or WP_069380890.1

49. DTMP kinase, EC 2.7.4.9
   ATP + DTMP <-> ADP + DTDP  (cytosol)

50. Nucleoside-diphosphate kinase (ATP:dTDP), EC 2.7.4.6
   ATP + DTDP <-> ADP + DTTP  (cytosol)
   Genes: WP_069379580.1

51. Nucleoside triphosphate pyrophosphorylase (dttp), EC 3.6.1.19
   DTTP + H2O -> DTMP + H+ + Diphosphate  (cytosol)
   Genes: WP_069378002.1

52. 5'-nucleotidase (dTMP), EC 3.1.3.89
   DTMP + H2O -> Phosphate + Thymidine  (cytosol)
   Genes: WP_069378553.1 or WP_069378917.1 or WP_083252213.1

53. Thymidine kinase (ATP:thymidine), EC 2.7.1.21
   ATP + Thymidine -> ADP + DTMP + H+  (cytosol)
   Genes: WP_069379778.1

54. Uridylate kinase (dUMP), EC 2.7.4.9
   ATP + DUMP <-> ADP + DUDP  (cytosol)
   Genes: WP_069378138.1

55. Nucleoside-diphosphate kinase (ATP:dUDP), EC 2.7.4.6
   ATP + DUDP <-> ADP + DUTP  (cytosol)
   Genes: WP_069379580.1

56. Nucleoside-diphosphate kinase (ATP:dCDP), EC 2.7.4.6
   ATP + DCDP <-> ADP + DCTP  (cytosol)
   Genes: WP_069379580.1

57. Nucleoside triphosphate pyrophosphorylase (dctp), EC 3.6.1.65
   DCTP + H2O -> DCMP + H+ + Diphosphate  (cytosol)
   Genes: WP_069378002.1

58. Cytidylate kinase (dCMP), EC 2.7.4.25
   ATP + DCMP <-> ADP + DCDP  (cytosol)
   Genes: WP_069378138.1

59. 5'-nucleotidase (dCMP), EC 3.1.3.89
   DCMP + H2O -> Deoxycytidine + Phosphate  (cytosol)
   Genes: WP_069378917.1 or WP_083252213.1

60. Deoxycytidine deaminase, EC 3.5.4.5
   Deoxycytidine + H+ + H2O -> Deoxyuridine + Ammonium  (cytosol)
   Genes: WP_069378963.1

61. Ribonucleoside-diphosphate reductase (CDP), EC 1.17.4.1
   CDP + Reduced thioredoxin -> DCDP + H2O + Oxidized thioredoxin  (cytosol)
   Genes: WP_069379821.1 or (WP_069380904.1 and WP_069380905.1) or (WP_069380903.1 and WP_069380904.1 and WP_069380905.1)

62. Diguanylate cyclase
   2 GTP -> 2 Diphosphate + Cyclic diguanosine monophosphate  (cytosol)
   Genes: WP_069377933.1 or WP_069379445.1 or WP_069379446.1 or WP_069380724.1 or WP_069381122.1 or WP_069382090.1

63. GTP amine hydrolysis (spontaneous)
   GTP + H+ + H2O -> Ammonium + XTP  (cytosol)
   Genes: none (spontaneous)

64. Nucleoside triphosphate pyrophosphorylase (xtp), EC 3.6.1.66
   H2O + XTP -> H+ + Diphosphate + Xanthosine 5'-phosphate  (cytosol)
   Genes: WP_069379559.1

65. 5'-nucleotidase (XMP), EC 3.1.3.5
   H2O + Xanthosine 5'-phosphate -> Phosphate + Xanthosine  (cytosol)
   Genes: WP_069378917.1 or WP_083252212.1 or WP_083252213.1

66. Linear diguanylate phosphodiesterase
   H2O + 5-Phosphoguanylyl(3->5)guanosine -> 2 GMP + H+  (cytosol)

67. Nucleoside-diphosphate kinase (ATP:GDP), EC 2.7.4.6
   ATP + GDP <-> ADP + GTP  (cytosol)
   Genes: WP_069379580.1

68. Nucleoside-diphosphate kinase (ATP:UDP), EC 2.7.4.6
   ATP + UDP <-> ADP + UTP  (cytosol)
   Genes: WP_069379580.1

69. Nucleoside triphosphate pyrophosphorylase (utp), EC 3.6.1.8
   H2O + UTP -> H+ + Diphosphate + UMP  (cytosol)
   Genes: WP_069378002.1

70. Ribonucleoside triphosphate reductase  UTP, EC 1.17.4.2
   Reduced thioredoxin + UTP -> DUTP + H2O + Oxidized thioredoxin  (cytosol)
   Genes: WP_069380181.1 or WP_069381848.1

71. Nicotinate-nucleotide adenylyltransferase, EC 2.7.7.18
   ATP + H+ + Nicotinate D-ribonucleotide <-> Deamino-NAD+ + Diphosphate  (cytosol)
   Genes: WP_069378414.1

72. 5'-nucleotidase (CMP), EC 3.1.3.91
   CMP + H2O -> Cytidine + Phosphate  (cytosol)
   Genes: WP_069378917.1 or WP_083252212.1 or WP_083252213.1

73. Cytidine deaminase, EC 3.5.4.5
   Cytidine + H+ + H2O -> Ammonium + Uridine  (cytosol)
   Genes: WP_069378963.1

74. ATP:cytidine 5'-phosphotransferase, EC 2.7.1.48
   ATP + Cytidine -> ADP + CMP + H+  (cytosol)
   Genes: WP_069380510.1

75. Cytidine kinase (GTP), EC 2.7.1.48
   Cytidine + GTP -> CMP + GDP + H+  (cytosol)
   Genes: WP_069380510.1

76. 5'-nucleotidase (AMP), EC 3.1.3.5
   AMP + H2O -> Adenosine + Phosphate  (cytosol)
   Genes: WP_069378917.1 or WP_083252212.1 or WP_083252213.1

77. Adenosine deaminase, EC 3.5.4.4
   Adenosine + H+ + H2O -> Inosine + Ammonium  (cytosol)
   Genes: WP_069382017.1

78. Adenosine kinase, EC 2.7.1.74
   Adenosine + ATP -> ADP + AMP + H+  (cytosol)
   Genes: WP_069378753.1 or WP_069379140.1 or WP_069380629.1

79. Nucleoside-triphosphatase (GTP), EC 3.6.5.6
   GTP + H2O -> GDP + H+ + Phosphate  (cytosol)
   Genes: WP_069378683.1

80. Nucleoside triphosphate pyrophosphorylase (gtp), EC 3.6.1.8
   GTP + H2O -> GMP + H+ + Diphosphate  (cytosol)
   Genes: WP_069378002.1

81. Nucleoside triphosphate pyrophosphorylase (atp), EC 3.6.1.8
   ATP + H2O -> AMP + H+ + Diphosphate  (cytosol)
   Genes: WP_069378002.1

82. Pyruvate kinase(2), EC 2.7.1.40
   H+ + Phosphoenolpyruvate + UDP -> Pyruvate + UTP  (cytosol)
   Genes: WP_069378420.1

83. Pyruvate kinase(3), EC 2.7.1.40
   GDP + H+ + Phosphoenolpyruvate -> GTP + Pyruvate  (cytosol)
   Genes: WP_069378420.1

84. Ribonucleoside-diphosphate reductase (ADP), EC 1.17.4.1
   ADP + Reduced thioredoxin -> DADP + H2O + Oxidized thioredoxin  (cytosol)
   Genes: WP_069379821.1 or (WP_069380904.1 and WP_069380905.1) or (WP_069380903.1 and WP_069380904.1 and WP_069380905.1)

85. Deoxyadenylate kinase, EC 2.7.4.3
   ATP + DAMP <-> ADP + DADP  (cytosol)
   Genes: WP_069379140.1 or WP_069379811.1

86. Nucleoside-diphosphate kinase (ATP:dADP), EC 2.7.4.6
   ATP + DADP <-> ADP + DATP  (cytosol)
   Genes: WP_069379580.1

87. DATP amine hydrolysis (spontaneous)
   DATP + H+ + H2O -> DITP + Ammonium  (cytosol)
   Genes: none (spontaneous)

88. Nucleoside triphosphate pyrophosphorylase (ditp), EC 3.6.1.66
   DITP + H2O -> DIMP + H+ + Diphosphate  (cytosol)
   Genes: WP_069378002.1 or WP_069379559.1

89. 5'-nucleotidase (dIMP)
   DIMP + H2O -> Deoxyinosine + Phosphate  (cytosol)

90. Nucleoside triphosphate pyrophosphorylase (datp), EC 3.6.1.19
   DATP + H2O -> DAMP + H+ + Diphosphate  (cytosol)
   Genes: WP_069378002.1

91. 5'-nucleotidase (dAMP), EC 3.1.3.89
   DAMP + H2O -> Deoxyadenosine + Phosphate  (cytosol)
   Genes: WP_069378917.1 or WP_083252213.1

92. Deoxyadenosine deaminase, EC 3.5.4.4
   Deoxyadenosine + H+ + H2O -> Deoxyinosine + Ammonium  (cytosol)
   Genes: WP_069382017.1

93. Ribonucleoside-diphosphate reductase (GDP), EC 1.17.4.1
   GDP + Reduced thioredoxin -> DGDP + H2O + Oxidized thioredoxin  (cytosol)
   Genes: WP_069379821.1 or (WP_069380904.1 and WP_069380905.1) or (WP_069380903.1 and WP_069380904.1 and WP_069380905.1)

94. Deoxyguanylate kinase (dGMP:ATP), EC 2.7.4.8
   ATP + DGMP <-> ADP + DGDP  (cytosol)
   Genes: WP_069378415.1

95. Nucleoside-diphosphate kinase (ATP:dGDP), EC 2.7.4.6
   ATP + DGDP <-> ADP + DGTP  (cytosol)
   Genes: WP_069379580.1

96. Nucleoside triphosphate pyrophosphorylase (dgtp), EC 3.6.1.19
   DGTP + H2O -> DGMP + H+ + Diphosphate  (cytosol)
   Genes: WP_069378002.1

97. 5'-nucleotidase (dGMP), EC 3.1.3.89
   DGMP + H2O -> Deoxyguanosine + Phosphate  (cytosol)
   Genes: WP_069378917.1 or WP_083252213.1

98. Nucleoside triphosphate tripolyhydrolase, EC 3.1.5.1
   DGTP + H2O -> Deoxyguanosine + Inorganic triphosphate  (cytosol)
   Genes: WP_069379897.1

99. Ribonucleoside-diphosphate reductase (UDP), EC 1.17.4.1
   Reduced thioredoxin + UDP -> DUDP + H2O + Oxidized thioredoxin  (cytosol)
   Genes: WP_069379821.1 or (WP_069380904.1 and WP_069380905.1) or (WP_069380903.1 and WP_069380904.1 and WP_069380905.1)

100. Ribonucleoside triphosphate reductase  ATP, EC 1.17.4.2
   ATP + Reduced thioredoxin -> DATP + H2O + Oxidized thioredoxin  (cytosol)
   Genes: WP_069380181.1 or WP_069381848.1

101. Ribonucleoside triphosphate reductase  GTP, EC 1.17.4.2
   GTP + Reduced thioredoxin -> DGTP + H2O + Oxidized thioredoxin  (cytosol)
   Genes: WP_069380181.1 or WP_069381848.1